Organism: Flavobacterium agri. Proteins placed by automatic annotation (unreviewed entries).

Other members. Genes: rocD (HZF10_00660, A0A7Y8XYW5)

Pathway: L-proline biosynthesis (amino-acid biosynthesis) in Flavobacterium agri.
